protein > synthesis > initiation;RNA > processing > RNA helicase;RNA > processing;hormone metabolism > ethylene
Chlamydomonas reinhardtii, MapMan bin assignment (MapMan 3, JGI v5.5)

Parent bin: protein > synthesis > initiation;RNA > processing > RNA helicase;RNA > processing;hormone metabolism
Child terms with annotated genes: protein > synthesis > initiation;RNA > processing > RNA helicase;RNA > processing;hormone metabolism > ethylene > induced-regulated-responsive-activated (1)

protein > synthesis > initiation;RNA > processing > RNA helicase;RNA > processing;hormone metabolism > ethylene > induced-regulated-responsive-activated (1):
CHLRE_12g540200v5
